Organism: Mus musculus (translated from human by orthology)
Evidence: text mining, prediction, high-throughput screens or automatic expansion of pathway diagrams; not curated as such by hand

Text-mined or predicted regulation:
Capn2 (Calpain-2 catalytic subunit) acts on [this gene product] [REACH; PMID 32673396]
Transcription factors without a cited paper, each regulates transcription of [this gene product]: Ctcf, E2f4, Egr1, Ets1, Fos, Foxa1, Spi1, Stat1, Tfap2c, Znf263 [PAZAR, DoRothEA confidence D]; Hmbox1 [ReMap, DoRothEA confidence D]
Phosphorylation at Ser216 by Capn2 [REACH; PMID 32673396]

Target: Abi1
Identifier: Q8CBW3
Protein name: Abl interactor 1